Organism: Manihot esculenta
Source: CassavaCyc table of unknown date (computationally predicted pathway/genome database)

Steps:
1. D-glucopyranose 6-phosphate + NADP+ => 6-phospho D-glucono-1,5-lactone + NADPH + H+ (EC 1.1.1.49)
   enzyme: NADP+-dependent glucose-6-phosphate dehydrogenase, encoded by Manes.09G179700, Manes.12G007900, Manes.13G008400, Manes.13G062300, Manes.15G156500, Manes.17G107200
2. 6-phospho D-glucono-1,5-lactone + H2O => H+ + D-gluconate 6-phosphate (EC 3.1.1.31)
   enzyme: 6-phosphogluconolactonase, encoded by Manes.01G026800, Manes.01G038600, Manes.05G112500, Manes.05G193300, Manes.S077000
3. D-gluconate 6-phosphate + NADP+ => D-ribulose 5-phosphate + CO2 + NADPH (EC 1.1.1.44)
   enzyme: 6-phosphogluconate dehydrogenase, decarboxylating, encoded by Manes.01G105600, Manes.02G013800, Manes.02G062200, Manes.14G092900

Genes (15): Manes.09G179700, Manes.12G007900, Manes.13G008400, Manes.13G062300, Manes.15G156500, Manes.17G107200, Manes.01G026800, Manes.01G038600, Manes.05G112500, Manes.05G193300, Manes.S077000, Manes.01G105600, Manes.02G013800, Manes.02G062200, Manes.14G092900

The pathway described above is: pentose phosphate pathway (oxidative branch) I

Identifier: OXIDATIVEPENT-PWY
Pathway class: Pentose Phosphate Pathways
Part of: pentose phosphate pathway
Linked pathways: D-ribulose 5-phosphate -> pentose phosphate pathway (non-oxidative branch); D-gluconate 6-phosphate -> Entner-Doudoroff shunt
Evidence in the reference record: experimental

Summary (from the reference record of this pathway):
General Information: The pentose phosphate pathway is an alternative way of oxidizing glucose. This oxidation is coupled with NADPH synthesis. The pathway has two primary reaction sequences: the pentose phosphate pathway (oxidative branch) I and the pentose phosphate pathway (non-oxidative branch). In the former (the branch represented here), β-D-glucose 6-phosphate is oxidized to D-ribulose 5-phosphate; this step is the source of reducing equivalents for biosynthesis reactions in the shape of NADPH. The subsequent non-oxidative portion represents a series of transaldolase and transketolase reactions, in which D-ribulose 5-phosphate is converted into β-D-fructofuranose 6-phosphate and D-glyceraldehyde 3-phosphate. As a result this pathway is a source of reducing power and is also important for the conversion of hexoses to pentoses. This pathway is usually understood to be cytosolic. However, it was shown in spinach that the complete set of pentose phosphate pathway enzymes could be found in the chloroplasts of leaf cells, whereas only enzymes covering the first two steps of the pathway could be found in the cytosol [PMID 12228497].
